NAD(+) biosynthesis in Strongyloides papillosus

Class: Cofactor biosynthesis. Proteins placed by automatic annotation (unreviewed entries).

Sub-pathway: nicotinamide D-ribonucleotide from 5-phospho-alpha-D-ribose 1-diphosphate and nicotinamide
Step 1 of 1: nicotinamide phosphoribosyltransferase (EC 2.4.2.12). Genes: A0A0N5C9E7
  beta-nicotinamide D-ribonucleotide + diphosphate = 5-phospho-alpha-D-ribose 1-diphosphate + nicotinamide + H(+) [RHEA:16149]

Sub-pathway: nicotinate D-ribonucleotide from nicotinate
Step 1 of 1: nicotinate phosphoribosyltransferase (EC 6.3.4.21). Genes: A0A0N5BD18, A0A0N5BPF5
  5-phospho-alpha-D-ribose 1-diphosphate + nicotinate + ATP + H2O = nicotinate beta-D-ribonucleotide + ADP + phosphate + diphosphate [RHEA:36163]

Sub-pathway: deamido-NAD(+) from nicotinate D-ribonucleotide
Step 1 of 1: nicotinate-nucleotide adenylyltransferase (EC 2.7.7.18); nicotinamide-nucleotide adenylyltransferase (EC 2.7.7.1). Genes: A0A0N5CB01
  nicotinate beta-D-ribonucleotide + ATP + H(+) = deamido-NAD(+) + diphosphate [RHEA:22860]
  beta-nicotinamide D-ribonucleotide + ATP + H(+) = diphosphate + NAD(+) [RHEA:21360]

Sub-pathway: NAD(+) from deamido-NAD(+) (L-Gln route)
Step 1 of 1: NAD(+) synthase (glutamine-hydrolyzing) (EC 6.3.5.1). Genes: A0A0N5C0S3
  deamido-NAD(+) + L-glutamine + ATP + H2O = L-glutamate + AMP + diphosphate + NAD(+) + H(+) [RHEA:24384]

Sub-pathway: quinolinate from L-kynurenine
Step 1 of 3: kynurenine 3-monooxygenase (EC 1.14.13.9). Genes: A0A0N5B8E4
  L-kynurenine + NADPH + O2 + H(+) = 3-hydroxy-L-kynurenine + NADP(+) + H2O [RHEA:20545]
Step 2 of 3: kynureninase (EC 3.7.1.3). Genes: A0A0N5CGH2
  3-hydroxy-L-kynurenine + H2O = 3-hydroxyanthranilate + L-alanine + H(+) [RHEA:25143]
  L-kynurenine + H2O = anthranilate + L-alanine + H(+) [RHEA:16813]
Step 3 of 3: 3-hydroxyanthranilate 3,4-dioxygenase (EC 1.13.11.6). Genes: A0A0N5B9V0
  3-hydroxyanthranilate + O2 = (2Z,4Z)-2-amino-3-carboxymuconate 6-semialdehyde [RHEA:17953]
